PAX7: predicted functional interactions
Reactome functional interaction network. Organism: Homo sapiens.

- PAX7 has a predicted functional interaction (classifier score) with MNX1 (0.92), MYOD1 (0.92), NFIX (0.91), PAX3 (0.93), SIX4 (0.92).